Cytoskeleton organisation > microfilament network > actin organisation
Ananas comosus, MapMan bin assignment (PLAZA 5.0)

Identifier: 20.2.3
Parent bin: Cytoskeleton organisation > microfilament network
Child terms with annotated genes: Cytoskeleton organisation > microfilament network > actin organisation > regulator protein (SCAB) (2); Cytoskeleton organisation > microfilament network > actin organisation > regulator protein (CAP1) (4); Cytoskeleton organisation > microfilament network > actin organisation > regulator protein (WALLIN) (1)

Cytoskeleton organisation > microfilament network > actin organisation > regulator protein (SCAB) (2):
Aco007230, LOC109723704

Cytoskeleton organisation > microfilament network > actin organisation > regulator protein (CAP1) (4):
Aco022963, Aco030382, Aco012125, LOC109716419

Cytoskeleton organisation > microfilament network > actin organisation > regulator protein (WALLIN) (1):
Aco003295
